Naphthalene degradation in Burkholderia phytofirmans (strain DSM 17436 / PsJN)
Subsystem of Path2Models BMID000000140786, a genome-scale metabolic model of Burkholderia phytofirmans (strain DSM 17436 / PsJN). It holds 6 reactions and 7 genes.
The model assigns no subsystems; reactions are grouped by the KEGG pathway of their KEGG reaction, so a group may be only a fragment of its pathway. Arrows are two-way because the pipeline did not curate directions.

1. salicylate,NADPH:oxygen oxidoreductase (5-hydroxylating) (MNXR17489_i), EC 1.14.13.-
   H2O + NADP(+) + 2,5-dihydroxybenzoate <=> H(+) + salicylate + dioxygen + NADPH  (intracellular)
   Genes: Bphyt_3225

2. R06916 (MNXR16993_i), EC 1.14.13.-
   H2O + (1-naphthyl)methanol + NAD(+) <=> H(+) + NADH(2-) + dioxygen + 1-methylnaphthalene  (intracellular)
   Genes: Bphyt_3225

3. 1-hydroxymethylnaphthalene:NAD+ oxidoreductase (MNXR16994_i), EC 1.1.1.1
   H(+) + NADH(2-) + 1-naphthaldehyde <=> (1-naphthyl)methanol + NAD(+)  (intracellular)
   Genes: Bphyt_0108 or Bphyt_3253 or Bphyt_4061 or Bphyt_5114 or Bphyt_5668 or Bphyt_6316

4. R06926 (MNXR17003_i), EC 1.14.13.-
   H2O + (2-naphthyl)methanol + NAD(+) <=> H(+) + NADH(2-) + dioxygen + 2-methylnaphthalene  (intracellular)
   Genes: Bphyt_3225

5. (2-naphthyl)methanol:NAD+ oxidoreductase (MNXR12173_i), EC 1.1.1.1, 1.1.1.90
   H(+) + NADH(2-) + 2-naphthaldehyde <=> (2-naphthyl)methanol + NAD(+)  (intracellular)
   Genes: Bphyt_0108 or Bphyt_3253 or Bphyt_4061 or Bphyt_5114 or Bphyt_5668 or Bphyt_6316

6. R07709 (MNXR17488_i), EC 1.14.13.-
   H2O + NAD(+) + 2,5-dihydroxybenzoate <=> H(+) + NADH(2-) + salicylate + dioxygen  (intracellular)
   Genes: Bphyt_3225

Genes: Bphyt_3225, Bphyt_0108, Bphyt_3253, Bphyt_4061, Bphyt_5114, Bphyt_5668, Bphyt_6316